Organism: Chroicocephalus maculipennis. Proteins placed by automatic annotation (unreviewed entries).

Sub-pathway: pyridoxine 5'-phosphate from D-erythrose 4-phosphate
Step 3 of 5: phosphoserine transaminase (EC 2.6.1.52). Genes: Psat1 (CHRMAC_R01428, A0A7K5P102)
  O-phospho-L-serine + 2-oxoglutarate = 3-phosphooxypyruvate + L-glutamate [RHEA:14329]

Pathway: pyridoxine 5'-phosphate biosynthesis (cofactor biosynthesis) in Chroicocephalus maculipennis.
